# Chromatin organisation > post-translational histone modification > histone lysine methylation > COMPASS histone trimethylation complex > component ASH2

Organism: Prasinoderma coloniale
Source: MapMan bin assignment (PLAZA 5.0)

Genes assigned to this bin (1):
- PRCOL_00001849

Identifier: 12.3.3.1.1
Parent bin: Chromatin organisation > post-translational histone modification > histone lysine methylation > COMPASS histone trimethylation complex
